L-methionine biosynthesis via de novo pathway in Oribacterium asaccharolyticum ACB7

Class: Amino-acid biosynthesis. Proteins placed by automatic annotation (unreviewed entries).

Sub-pathway: L-homoserine from L-aspartate
Step 1 of 3: aspartate kinase (EC 2.7.2.4). Genes: HMPREF9624_00171 (G9WTD7)
  L-aspartate + ATP = 4-phospho-L-aspartate + ADP [RHEA:23776]
Step 3 of 3: homoserine dehydrogenase (EC 1.1.1.3). Genes: HMPREF9624_00015 (G9WR06)
  L-homoserine + NADP(+) = L-aspartate 4-semialdehyde + NADPH + H(+) [RHEA:15761]

Sub-pathway: L-methionine from L-homocysteine (MetE route)
Step 1 of 1: 5-methyltetrahydropteroyltriglutamate--homocysteine S-methyltransferase (EC 2.1.1.14). Genes: metE (HMPREF9624_00586, G9WU76)
  5-methyltetrahydropteroyltri-L-glutamate + L-homocysteine = tetrahydropteroyltri-L-glutamate + L-methionine [RHEA:21196]

Sub-pathway: O-acetyl-L-homoserine from L-homoserine
Step 1 of 1: homoserine O-acetyltransferase (EC 2.3.1.31). Genes: metAA (HMPREF9624_00934, G9WVK0)
  L-homoserine + acetyl-CoA = O-acetyl-L-homoserine + CoA [RHEA:13701]

Not placed at a step:
Other members. Genes: HMPREF9624_00302 (G9WUH7)
